# Lipid metabolism > fatty acid biosynthesis > acetyl-CoA carboxylation > polymeric acetyl-CoA carboxylase complex > BC-BCCP-BADC subcomplex

Organism: Utricularia gibba
Source: MapMan bin assignment (PLAZA 5.0)

Lipid metabolism > fatty acid biosynthesis > acetyl-CoA carboxylation > polymeric acetyl-CoA carboxylase complex > BC-BCCP-BADC subcomplex > biotin carboxylase subunit (BC) (2):
unitig_699.g19638, unitig_52.g17303

Lipid metabolism > fatty acid biosynthesis > acetyl-CoA carboxylation > polymeric acetyl-CoA carboxylase complex > BC-BCCP-BADC subcomplex > biotin carboxyl carrier subunit (BCCP) (2):
unitig_52.g17504, unitig_62.g23554

Lipid metabolism > fatty acid biosynthesis > acetyl-CoA carboxylation > polymeric acetyl-CoA carboxylase complex > BC-BCCP-BADC subcomplex > regulatory subunit (BADC) (2):
- unitig_736.g22795
- unitig_899.g14781

Identifier: 5.1.3.2.3
Parent bin: Lipid metabolism > fatty acid biosynthesis > acetyl-CoA carboxylation > polymeric acetyl-CoA carboxylase complex
Child terms with annotated genes: Lipid metabolism > fatty acid biosynthesis > acetyl-CoA carboxylation > polymeric acetyl-CoA carboxylase complex > BC-BCCP-BADC subcomplex > biotin carboxylase subunit (BC) (2); Lipid metabolism > fatty acid biosynthesis > acetyl-CoA carboxylation > polymeric acetyl-CoA carboxylase complex > BC-BCCP-BADC subcomplex > biotin carboxyl carrier subunit (BCCP) (2); Lipid metabolism > fatty acid biosynthesis > acetyl-CoA carboxylation > polymeric acetyl-CoA carboxylase complex > BC-BCCP-BADC subcomplex > regulatory subunit (BADC) (2)
